Purine salvage in Desulfobulbus oralis HOT041ORNL

Genome GCF_002952055.1 (Thermodesulfobacteriota); 2 of 5 orthologous groups present.

- XapA, Purine nucleoside phosphorylase (COG0005; EC 2.4.2.1): CAY53_RS11965 (WP_104937294.1, 282 aa)
- HptA, Hypoxanthine-guanine phosphoribosyltransferase (COG0634; EC 2.4.2.8): CAY53_RS04400 (WP_245874883.1, 171 aa)
Not found in this genome: DeoD (COG0813), Apt (COG0503), Hpt1 (COG2236)
